Organism: Camelina sativa
Source: PlantRegMap
Method: promoter motif matches that lie in conserved elements or pass the FunTFBS conservation filter

Targets with a functional binding site (FunTFBS) (32):
Csa03g024280, Csa03g031200, Csa03g055330, Csa04g009900, Csa04g032410, Csa04g032420, Csa04g065660, Csa05g002600, Csa06g053070, Csa07g001560, Csa07g050400, Csa09g014260, Csa09g014270, Csa09g067840, Csa10g011660, Csa11g012510, Csa11g023310, Csa11g062800, Csa12g016270, Csa12g026390, Csa13g044950, Csa13g044960, Csa14g055660, Csa15g076530, Csa16g001500,
Csa16g041960, Csa16g047400, Csa16g049310, Csa17g083170, Csa19g014600, Csa19g057600, Csa20g081690

Regulon: Csa05g094110 targets
